Organism: Pseudomonas spelaei. Proteins placed by automatic annotation (unreviewed entries).

Sub-pathway: xanthine from guanine
Step 1 of 1: guanine deaminase (EC 3.5.4.3). Genes: guaD (GNF76_10330, A0A6I3WBK6)
  guanine + H2O + H(+) = xanthine + NH4(+) [RHEA:14665]

Pathway: guanine degradation (purine metabolism) in Pseudomonas spelaei.
